Tetrahydrofolate interconversion in Zygosaccharomyces rouxii

Class: One-carbon metabolism. Proteins placed by automatic annotation (unreviewed entries).

Member: glycine hydroxymethyltransferase (EC 2.1.2.1). Genes: ZYRO0B09130g (C5DRK3), ZYRO0F03146g (C5DX90)
  (6R)-5,10-methylene-5,6,7,8-tetrahydrofolate + glycine + H2O = (6S)-5,6,7,8-tetrahydrofolate + L-serine [RHEA:15481]
Member: methenyltetrahydrofolate cyclohydrolase (EC 3.5.4.9); methylenetetrahydrofolate dehydrogenase (NADP(+)) (EC 1.5.1.5); formate--tetrahydrofolate ligase (EC 6.3.4.3). Genes: ZYRO0G11550g (C5E0C3), ZYRO0G12936g (C5E0I2)
  (6R)-5,10-methenyltetrahydrofolate + H2O = (6R)-10-formyltetrahydrofolate + H(+) [RHEA:23700]
  (6R)-5,10-methylene-5,6,7,8-tetrahydrofolate + NADP(+) = (6R)-5,10-methenyltetrahydrofolate + NADPH [RHEA:22812]
  (6S)-5,6,7,8-tetrahydrofolate + formate + ATP = (6R)-10-formyltetrahydrofolate + ADP + phosphate [RHEA:20221]
Other members. Genes: ZYRO0A02838g (C5DPF1), ZYRO0E01870g (C5E412)
